Organism: Salegentibacter holothuriorum. Proteins placed by automatic annotation (unreviewed entries).

Other members. Genes: efp (SAMN05660776_0316, A0A1T5A916)

Pathway: polypeptide chain elongation (protein biosynthesis) in Salegentibacter holothuriorum.
